Reactions with no subsystem in Psychrobacter glaciei (part 3 of 3)
Subsystem of Psychrobacter_glaciei_A18_bc62_testmultiplegenomes (TheMEMOLab/SalmonMicrobialGenomeAtlas_SMGA), a genome-scale metabolic model of Psychrobacter glaciei. It holds 293 reactions and 235 genes.

208. Gly Leu aminopeptidase, EC 3.4.11.2
   H2O + Glycylleucine <-> Glycine + L-Leucine  (cytosol)
   Genes: Psychrobacter_glaciei_A18_bc62__testmultiplegenomes.RAST.CDS.2144 or Psychrobacter_glaciei_A18_bc62__testmultiplegenomes.RAST.CDS.1434 or (Psychrobacter_glaciei_A18_bc62__testmultiplegenomes.RAST.CDS.2661 or Psychrobacter_glaciei_A18_bc62__testmultiplegenomes.RAST.CDS.2663 or Psychrobacter_glaciei_A18_bc62__testmultiplegenomes.RAST.CDS.2662)

209. Gly Phe aminopeptidase, EC 3.4.11.2
   H2O + Glycylphenylalanine <-> Glycine + L-Phenylalanine  (cytosol)
   Genes: Psychrobacter_glaciei_A18_bc62__testmultiplegenomes.RAST.CDS.2144 or Psychrobacter_glaciei_A18_bc62__testmultiplegenomes.RAST.CDS.1434 or (Psychrobacter_glaciei_A18_bc62__testmultiplegenomes.RAST.CDS.2663 or Psychrobacter_glaciei_A18_bc62__testmultiplegenomes.RAST.CDS.2662 or Psychrobacter_glaciei_A18_bc62__testmultiplegenomes.RAST.CDS.2661)

210. Gly Try aminopeptidase, EC 3.4.11.2
   H2O + glytyr <-> Glycine + L-Tyrosine  (cytosol)
   Genes: Psychrobacter_glaciei_A18_bc62__testmultiplegenomes.RAST.CDS.2144 or Psychrobacter_glaciei_A18_bc62__testmultiplegenomes.RAST.CDS.1434 or (Psychrobacter_glaciei_A18_bc62__testmultiplegenomes.RAST.CDS.2661 or Psychrobacter_glaciei_A18_bc62__testmultiplegenomes.RAST.CDS.2663 or Psychrobacter_glaciei_A18_bc62__testmultiplegenomes.RAST.CDS.2662)

211. L phenylalanine tetrahydrobiopterin oxygen oxidoreductase4 hydroxylating, EC 1.14.16.1
   O2 + L-Phenylalanine + Tetrahydrobiopterin -> L-Tyrosine + Tetrahydrobiopterin-4a-carbinolamine  (cytosol)
   Genes: Psychrobacter_glaciei_A18_bc62__testmultiplegenomes.RAST.CDS.1288

212. 4a hydroxytetrahydrobiopterin hydro lyase, EC 4.2.1.96
   Tetrahydrobiopterin-4a-carbinolamine <-> H2O + 6,7-Dihydrobiopterin  (cytosol)
   Genes: Psychrobacter_glaciei_A18_bc62__testmultiplegenomes.RAST.CDS.1287 or Psychrobacter_glaciei_A18_bc62__testmultiplegenomes.RAST.CDS.2540

213. hydrogen ferredoxin oxidoreductase, EC 1.12.7.2, 1.12.99.-
   2 H+ + 2 Reduced ferredoxin <-> Hydrogen + 2 Oxidized ferredoxin  (cytosol)
   Genes: Psychrobacter_glaciei_A18_bc62__testmultiplegenomes.RAST.CDS.2321 or (Psychrobacter_glaciei_A18_bc62__testmultiplegenomes.RAST.CDS.790 or Psychrobacter_glaciei_A18_bc62__testmultiplegenomes.RAST.CDS.789) or Psychrobacter_glaciei_A18_bc62__testmultiplegenomes.RAST.CDS.791

214. Ferredoxin NADP plus oxidoreductase, EC 1.18.1.2
   H+ + NADP+ + Reduced ferredoxin -> NADPH + Oxidized ferredoxin  (cytosol)
   Genes: Psychrobacter_glaciei_A18_bc62__testmultiplegenomes.RAST.CDS.690 or Psychrobacter_glaciei_A18_bc62__testmultiplegenomes.RAST.CDS.1918

215. protein dithiol NADP plus oxidoreductase, EC 1.8.1.8
   NADP+ + prodthl <-> H+ + NADPH + prodslfd  (cytosol)
   Genes: Psychrobacter_glaciei_A18_bc62__testmultiplegenomes.RAST.CDS.2373 or Psychrobacter_glaciei_A18_bc62__testmultiplegenomes.RAST.CDS.2374

216. GcpE protein nuclear gene for chloroplast product, EC 1.17.4.3
   2-C-methyl-D-erythritol 2,4-cyclodiphosphate + prodthl -> H2O + 1-hydroxy-2-methyl-2-(E)-butenyl 4-diphosphate + prodslfd  (cytosol)
   Genes: unknown gene

217. 3 hydroxyacyl acyl carrier protein dehydratase n C12 1, EC 4.2.1.61
   (R)-3-hydroxy-cis-dodec-5-enoyl-[acyl-carrier protein] <-> H2O + Trans-3-cis-5-dodecenoyl-[acyl-carrier protein]  (cytosol)
   Genes: Psychrobacter_glaciei_A18_bc62__testmultiplegenomes.RAST.CDS.524

218. 3 hydroxyacyl acyl carrier protein dehydratase n C14 1, EC 4.2.1.61
   (R)-3-hydroxy-cis-myristol-7-eoyl-[acyl-carrier protein] <-> H2O + Trans-3-cis-7-myristoleoyl-[acyl-carrier protein]  (cytosol)
   Genes: Psychrobacter_glaciei_A18_bc62__testmultiplegenomes.RAST.CDS.524

219. N Acetyl D glucosamineanhydrousN Acetylmuramyl tripeptide amidase periplasm
   H2O + N-Acetyl-D-glucosamine(anhydrous)N-Acetylmuramyl-tripeptide <-> L-alanine-D-glutamate-meso-2,6-diaminoheptanedioate + N-Acetyl-D-glucosamine(anhydrous)N-Acetylmuramic acid  (cytosol)
   Genes: Psychrobacter_glaciei_A18_bc62__testmultiplegenomes.RAST.CDS.240 or Psychrobacter_glaciei_A18_bc62__testmultiplegenomes.RAST.CDS.2431

220. anhydrous N Acetylmuramyl tripeptide amidase
   H2O + 1,6-anhydrous-N-Acetylmuramyl-tripeptide <-> L-alanine-D-glutamate-meso-2,6-diaminoheptanedioate + 1,6-anhydrous-N-Acetylmuramate  (cytosol)
   Genes: Psychrobacter_glaciei_A18_bc62__testmultiplegenomes.RAST.CDS.240 or Psychrobacter_glaciei_A18_bc62__testmultiplegenomes.RAST.CDS.2431

221. anhydrous N Acetylmuramyl tetrapeptide amidase
   H2O + 1,6-anhydrous-N-Acetylmuramyl-tetrapeptide <-> 1,6-anhydrous-N-Acetylmuramate + L-alanine-D-glutamate-meso-2,6-diaminoheptanedioate-D-alanine  (cytosol)
   Genes: Psychrobacter_glaciei_A18_bc62__testmultiplegenomes.RAST.CDS.240 or Psychrobacter_glaciei_A18_bc62__testmultiplegenomes.RAST.CDS.2431

222. UDP N acetylmuramate L alanyl gamma D glutamyl meso diaminopimelate D alanine ligase
   ATP + UDP-N-acetylmuramate + L-alanine-D-glutamate-meso-2,6-diaminoheptanedioate-D-alanine -> H+ + ADP + Phosphate + UDP-N-acetylmuramoyl-L-alanyl-D-gamma-glutamyl-meso-2,6-diaminopimelate-D-alanine  (cytosol)
   Genes: Psychrobacter_glaciei_A18_bc62__testmultiplegenomes.RAST.CDS.2681

223. UDP N acetylmuramoyl L alanyl D gamma glutamyl meso 2 6 diaminopimelate D alanine L D carboxypeptidase
   H2O + UDP-N-acetylmuramoyl-L-alanyl-D-gamma-glutamyl-meso-2,6-diaminopimelate-D-alanine <-> D-Alanine + UDP-N-acetylmuramoyl-L-alanyl-D-gamma-glutamyl-meso-2,6-diaminopimelate  (cytosol)
   Genes: Psychrobacter_glaciei_A18_bc62__testmultiplegenomes.RAST.CDS.725

224. murein D D carboxypeptidase murein5px4p periplasm, EC 3.4.16.4
   H2O + Two disacharide linked murein units, pentapeptide crosslinked tetrapeptide (A2pm->D-ala) (middle of chain) <-> D-Alanine + Two disacharide linked murein units, tetrapeptide corsslinked tetrapeptide (A2pm->D-ala) (middle of chain)  (cytosol)
   Genes: Psychrobacter_glaciei_A18_bc62__testmultiplegenomes.RAST.CDS.1852 or Psychrobacter_glaciei_A18_bc62__testmultiplegenomes.RAST.CDS.2151

225. murein D D carboxypeptidase murein5p4p periplasm, EC 3.4.16.4
   H2O + Two linked disacharide pentapeptide and tetrapeptide murein units (uncrosslinked, middle of chain) <-> D-Alanine + Two linked disacharide tetrapeptide murein units (uncrosslinked, middle of chain)  (cytosol)
   Genes: Psychrobacter_glaciei_A18_bc62__testmultiplegenomes.RAST.CDS.1852 or Psychrobacter_glaciei_A18_bc62__testmultiplegenomes.RAST.CDS.2151

226. 1 6 anhydrous N Acetylmuramate kinase
   ATP + H2O + 1,6-anhydrous-N-Acetylmuramate -> ADP + N-acetylmuramate 6-phosphate  (cytosol)
   Genes: Psychrobacter_glaciei_A18_bc62__testmultiplegenomes.RAST.CDS.2984

227. 4 amino 2 methyl 5 phosphomethylpyrimidine synthetase
   H2O + NAD+ + 5-amino-1-(5-phospho-D-ribosyl)imidazole <-> 4 H+ + NADH + 2 Formate + 4-Amino-2-methyl-5-phosphomethylpyrimidine  (cytosol)
   Genes: Psychrobacter_glaciei_A18_bc62__testmultiplegenomes.RAST.CDS.2607

228. P1 P5 bis5 adenosylpentaphosphate nucleotidohydrolase ATP forming, EC 3.6.1.61
   H2O + P1,P5-Bis(5'-adenosyl) pentaphosphate <-> ATP + ADP  (cytosol)
   Genes: Psychrobacter_glaciei_A18_bc62__testmultiplegenomes.RAST.CDS.988

229. L allo threonine dehydrogenase
   NADP+ + L-Allo-threonine <-> H+ + NADPH + L-2-Amino-3-oxobutanoate  (cytosol)
   Genes: Psychrobacter_glaciei_A18_bc62__testmultiplegenomes.RAST.CDS.2991

230. diacylglycerol kinase n C12 0, EC 2.7.1.107
   ATP + 1,2-Diacyl-sn-glycerol (didodecanoyl, n-C12:0) -> ADP + 1,2-didodecanoyl-sn-glycerol 3-phosphate  (cytosol)
   Genes: Psychrobacter_glaciei_A18_bc62__testmultiplegenomes.RAST.CDS.1736

231. CDP diacylglycerol synthetase n C12 0, EC 2.7.7.41
   CTP + 1,2-didodecanoyl-sn-glycerol 3-phosphate -> H+ + Diphosphate + CDP-1,2-didodecanoylglycerol  (cytosol)
   Genes: Psychrobacter_glaciei_A18_bc62__testmultiplegenomes.RAST.CDS.1898 or Psychrobacter_glaciei_A18_bc62__testmultiplegenomes.RAST.CDS.519

232. diacylglycerol kinase n C14 0, EC 2.7.1.107
   ATP + 1,2-Diacyl-sn-glycerol (ditetradecanoyl, n-C14:0) -> ADP + 1,2-ditetradecanoyl-sn-glycerol 3-phosphate  (cytosol)
   Genes: Psychrobacter_glaciei_A18_bc62__testmultiplegenomes.RAST.CDS.1736

233. diacylglycerol kinase n C14 1, EC 2.7.1.107
   ATP + 1,2-Diacyl-sn-glycerol (ditetradec-7-enoyl, n-C14:1) -> ADP + 1,2-ditetradec-7-enoyl-sn-glycerol 3-phosphate  (cytosol)
   Genes: Psychrobacter_glaciei_A18_bc62__testmultiplegenomes.RAST.CDS.1736

234. CDP diacylglycerol synthetase n C14 1, EC 2.7.7.41
   CTP + 1,2-ditetradec-7-enoyl-sn-glycerol 3-phosphate -> H+ + Diphosphate + CDP-1,2-ditetradec-7-enoylglycerol  (cytosol)
   Genes: Psychrobacter_glaciei_A18_bc62__testmultiplegenomes.RAST.CDS.519 or Psychrobacter_glaciei_A18_bc62__testmultiplegenomes.RAST.CDS.1898

235. diacylglycerol kinase n C16 0, EC 2.7.1.107
   ATP + 1,2-Diacyl-sn-glycerol (dihexadecanoyl, n-C16:0) -> ADP + 1,2-dihexadecanoyl-sn-glycerol 3-phosphate  (cytosol)
   Genes: Psychrobacter_glaciei_A18_bc62__testmultiplegenomes.RAST.CDS.1736

236. CDP diacylglycerol synthetase n C16 0, EC 2.7.7.41
   CTP + 1,2-dihexadecanoyl-sn-glycerol 3-phosphate -> H+ + Diphosphate + CDP-1,2-dihexadecanoylglycerol  (cytosol)
   Genes: Psychrobacter_glaciei_A18_bc62__testmultiplegenomes.RAST.CDS.519 or Psychrobacter_glaciei_A18_bc62__testmultiplegenomes.RAST.CDS.1898

237. diacylglycerol kinase n C16 1, EC 2.7.1.107
   ATP + 1,2-Diacyl-sn-glycerol (dihexadec-9-enoyl, n-C16:1) -> ADP + 1,2-dihexadec-9-enoyl-sn-glycerol 3-phosphate  (cytosol)
   Genes: Psychrobacter_glaciei_A18_bc62__testmultiplegenomes.RAST.CDS.1736

238. CDP diacylglycerol synthetase n C16 1, EC 2.7.7.41
   CTP + 1,2-dihexadec-9-enoyl-sn-glycerol 3-phosphate -> H+ + Diphosphate + CDP-1,2-dihexadec-9-enoylglycerol  (cytosol)
   Genes: Psychrobacter_glaciei_A18_bc62__testmultiplegenomes.RAST.CDS.1898 or Psychrobacter_glaciei_A18_bc62__testmultiplegenomes.RAST.CDS.519

239. diacylglycerol kinase n C18 0, EC 2.7.1.107
   ATP + 1,2-Diacyl-sn-glycerol (dioctadecanoyl, n-C18:0) -> ADP + 1,2-dioctadecanoyl-sn-glycerol 3-phosphate  (cytosol)
   Genes: Psychrobacter_glaciei_A18_bc62__testmultiplegenomes.RAST.CDS.1736

240. CDP diacylglycerol synthetase n C18 0, EC 2.7.7.41
   CTP + 1,2-dioctadecanoyl-sn-glycerol 3-phosphate -> H+ + Diphosphate + CDP-1,2-dioctadecanoylglycerol  (cytosol)
   Genes: Psychrobacter_glaciei_A18_bc62__testmultiplegenomes.RAST.CDS.519 or Psychrobacter_glaciei_A18_bc62__testmultiplegenomes.RAST.CDS.1898

241. fatty acid CoA thioesterase tetradecenoate
   H2O + Tetradecenoyl-CoA;(2E)-Tetradecenoyl-CoA -> 2 H+ + CoA + Tetradecenoate (n-C14:1)  (cytosol)
   Genes: Psychrobacter_glaciei_A18_bc62__testmultiplegenomes.RAST.CDS.2968

242. enterobactin FeIII binding spontaneous
   Enterochelin + Iron (Fe3+) -> Fe-enterobactin  (extracellular space)
   Genes: unknown gene

243. Gp4G hydrolase
   H2O + gppppg <-> 2 GDP  (cytosol)
   Genes: Psychrobacter_glaciei_A18_bc62__testmultiplegenomes.RAST.CDS.988

244. LPS heptose kinase I LPS core synthesis
   ATP + Heptosyl-heptosyl-kdo2-lipidA -> 4 H+ + ADP + Phospho-heptosyl-heptosyl-kdo2-lipidA  (cytosol)
   Genes: unknown gene

245. heptosyltransferase III LPS core synthesis
   ADP-L-glycero-D-manno-heptose + Phospho-heptosyl-heptosyl-kdo2-lipidA -> ADP + Heptosyl-phospho-heptosyl-heptosyl-kdo2-lipidA  (cytosol)
   Genes: unknown gene

246. LPS heptose kinase II LPS core synthesis
   ATP + Heptosyl-phospho-heptosyl-heptosyl-kdo2-lipidA -> H+ + ADP + Phospho-heptosyl-phospho-heptosyl-heptosyl-kdo2-lipidA  (cytosol)
   Genes: unknown gene

247. 3 deoxy D manno octulosonic acid transferase III LPS core biosynthesis
   CMP-3-deoxy-D-manno-octulosonate + Phospho-heptosyl-phospho-heptosyl-heptosyl-kdo2-lipidA <-> H+ + CMP + Kdo-phospho-heptosyl-phospho-heptosyl-heptosyl-kdo2-lipidA  (cytosol)
   Genes: Psychrobacter_glaciei_A18_bc62__testmultiplegenomes.RAST.CDS.1356

248. rhamnosyltransferase I LPS core biosynthesis
   4 H+ + DTDP-L-rhamnose + Kdo-phospho-heptosyl-phospho-heptosyl-heptosyl-kdo2-lipidA -> DTDP + Inner core oligosaccharide lipid A (E coli)  (cytosol)
   Genes: unknown gene

249. glucosyltransferase I LPS core synthesis
   UDPglucose + Inner core oligosaccharide lipid A (E coli) -> 4 H+ + UDP + Glucosyl-inner core oligosaccharide lipid A  (cytosol)
   Genes: unknown gene

250. galactosyltransferase I LPS core synthesis
   UDPglucose + Glucosyl-inner core oligosaccharide lipid A -> UDP + Galactosyl-glucosyl-inner core oligosaccharide lipid A  (cytosol)
   Genes: unknown gene

251. glucosyltransferase II LPS core synthesis
   UDPglucose + Galactosyl-glucosyl-inner core oligosaccharide lipid A -> UDP + Glucosyl-galactosyl-glucosyl-inner core oligosaccharide lipid A  (cytosol)
   Genes: unknown gene

252. glucosyltransferase III LPS core synthesis
   UDPglucose + Glucosyl-galactosyl-glucosyl-inner core oligosaccharide lipid A -> UDP + Glucosyl-glucosyl-galactosyl-glucosyl-inner core oligosaccharide lipid A  (cytosol)
   Genes: unknown gene

253. heptosyltransferase IV LPS core synthesis
   ADP-L-glycero-D-manno-heptose + Glucosyl-glucosyl-galactosyl-glucosyl-inner core oligosaccharide lipid A -> ADP + Core oligosaccharide lipid A  (cytosol)
   Genes: unknown gene

254. Lysophospholipase L2 2 acylglycerophosphotidate n C14 1, EC 3.1.1.5
   H2O + 2-tetradec-7-enoyl-sn-glycerol 3-phosphate -> 2 H+ + Glycerol 3-phosphate + Tetradecenoate (n-C14:1)  (cytosol)
   Genes: Psychrobacter_glaciei_A18_bc62__testmultiplegenomes.RAST.CDS.1682 or Psychrobacter_glaciei_A18_bc62__testmultiplegenomes.RAST.CDS.503

255. Lysophospholipase L2 2 acylglycerophosphoethanolamine n C14 1, EC 3.1.1.5
   H2O + 2-Acyl-sn-glycero-3-phosphoethanolamine (n-C14:1) -> H+ + Sn-Glycero-3-phosphoethanolamine + Tetradecenoate (n-C14:1)  (cytosol)
   Genes: Psychrobacter_glaciei_A18_bc62__testmultiplegenomes.RAST.CDS.1682 or Psychrobacter_glaciei_A18_bc62__testmultiplegenomes.RAST.CDS.503

256. Lysophospholipase L2 2 acylglycerophosphoglycerol n C14 1, EC 3.1.1.5
   H2O + 2-Acyl-sn-glycero-3-phosphoglycerol (n-C14:1) -> H+ + Tetradecenoate (n-C14:1) + Glycerophosphoglycerol  (cytosol)
   Genes: Psychrobacter_glaciei_A18_bc62__testmultiplegenomes.RAST.CDS.1682 or Psychrobacter_glaciei_A18_bc62__testmultiplegenomes.RAST.CDS.503

257. murein D D endopeptidase murein4px4px4p periplasm
   H2O + Three disacharide linked murein units (tetrapeptide crosslinked tetrapeptide (A2pm->D-ala) & tetrapeptide corsslinked tetrapeptide (A2pm->D-ala)) (middle of chain) <-> Three disacharide linked murein units (tetrapeptide crosslinked tetrapeptide (A2pm->D-ala), one uncrosslinked tetrapaptide) (middle of chain)  (cytosol)
   Genes: Psychrobacter_glaciei_A18_bc62__testmultiplegenomes.RAST.CDS.2151 or Psychrobacter_glaciei_A18_bc62__testmultiplegenomes.RAST.CDS.1852

258. RXN0 5107c, EC 3.6.1.-
   H2O + DTTP -> 2 H+ + Diphosphate + DTMP  (cytosol)
   Genes: Psychrobacter_glaciei_A18_bc62__testmultiplegenomes.RAST.CDS.2560

259. phosphoadenylyl sulfate reductase glutaredoxin, EC 1.8.4.8
   3'-Phosphoadenylyl sulfate + grxr <-> H+ + Sulfite + Adenosine 3',5'-bisphosphate + grxo  (cytosol)
   Genes: Psychrobacter_glaciei_A18_bc62__testmultiplegenomes.RAST.CDS.1792

260. ribonucleoside diphosphate reductase GDP glutaredoxin
   GDP + grxr <-> H2O + DGDP + grxo  (cytosol)
   Genes: Psychrobacter_glaciei_A18_bc62__testmultiplegenomes.RAST.CDS.1792

261. ribonucleoside diphosphate reductase UDP glutaredoxin
   UDP + grxr <-> H2O + DUDP + grxo  (cytosol)
   Genes: Psychrobacter_glaciei_A18_bc62__testmultiplegenomes.RAST.CDS.1792

262. polyphosphate kinase, EC 2.7.4.1
   ATP + Phosphate <-> ADP + Diphosphate  (cytosol)
   Genes: Psychrobacter_glaciei_A18_bc62__testmultiplegenomes.RAST.CDS.423

263. Guanylate kinase
   H+ + GMP + DATP <-> GDP + DADP  (cytosol)
   Genes: Psychrobacter_glaciei_A18_bc62__testmultiplegenomes.RAST.CDS.278

264. NAD kinase dTTP, EC 2.7.1.23
   NAD+ + DTTP -> H+ + NADP+ + DTDP  (cytosol)
   Genes: Psychrobacter_glaciei_A18_bc62__testmultiplegenomes.RAST.CDS.1710

265. succinate dehyrdogenase
   FADH2 + Ubiquinone-8 -> H+ + FAD + Ubiquinol-8  (cytosol)
   Genes: Psychrobacter_glaciei_A18_bc62__testmultiplegenomes.RAST.CDS.2587 or Psychrobacter_glaciei_A18_bc62__testmultiplegenomes.RAST.CDS.2586

266. isoheptadecanoyl Diacylglycerol kinase, EC 2.7.1.107
   ATP + 12dihdglyc <-> ADP + pai17  (cytosol)
   Genes: Psychrobacter_glaciei_A18_bc62__testmultiplegenomes.RAST.CDS.1736

267. isoheptadecanoyl phosphatidate cytidylyltransferase, EC 2.7.7.41
   CTP + pai17 -> H+ + Diphosphate + cdpdihpdecg  (cytosol)
   Genes: Psychrobacter_glaciei_A18_bc62__testmultiplegenomes.RAST.CDS.519 or Psychrobacter_glaciei_A18_bc62__testmultiplegenomes.RAST.CDS.1898

268. anteisoheptadecanoyl Diacylglycerol kinase, EC 2.7.1.107
   ATP + 12daihdglyc <-> ADP + paai17  (cytosol)
   Genes: Psychrobacter_glaciei_A18_bc62__testmultiplegenomes.RAST.CDS.1736

269. anteisoheptadecanoyl phosphatidate cytidylyltransferase, EC 2.7.7.41
   CTP + paai17 -> H+ + Diphosphate + cdpdaihpdecg  (cytosol)
   Genes: Psychrobacter_glaciei_A18_bc62__testmultiplegenomes.RAST.CDS.519 or Psychrobacter_glaciei_A18_bc62__testmultiplegenomes.RAST.CDS.1898

270. isotetradecanoyl Diacylglycerol kinase, EC 2.7.1.107
   ATP + 12ditdglyc <-> ADP + pai14  (cytosol)
   Genes: Psychrobacter_glaciei_A18_bc62__testmultiplegenomes.RAST.CDS.1736

271. isotetradecanoyl phosphatidate cytidylyltransferase, EC 2.7.7.41
   CTP + pai14 -> H+ + Diphosphate + cdpditdecg  (cytosol)
   Genes: Psychrobacter_glaciei_A18_bc62__testmultiplegenomes.RAST.CDS.1898 or Psychrobacter_glaciei_A18_bc62__testmultiplegenomes.RAST.CDS.519

272. isopentadecanoyl Diacylglycerol kinase, EC 2.7.1.107
   ATP + 12dipdglyc <-> ADP + pai15  (cytosol)
   Genes: Psychrobacter_glaciei_A18_bc62__testmultiplegenomes.RAST.CDS.1736

273. isopentadecanoyl phosphatidate cytidylyltransferase, EC 2.7.7.41
   CTP + pai15 -> H+ + Diphosphate + cdpdipdecg  (cytosol)
   Genes: Psychrobacter_glaciei_A18_bc62__testmultiplegenomes.RAST.CDS.1898 or Psychrobacter_glaciei_A18_bc62__testmultiplegenomes.RAST.CDS.519

274. anteisopentadecanoyl Diacylglycerol kinase, EC 2.7.1.107
   ATP + 12daipdglyc <-> ADP + paai15  (cytosol)
   Genes: Psychrobacter_glaciei_A18_bc62__testmultiplegenomes.RAST.CDS.1736

275. anteisopentadecanoyl phosphatidate cytidylyltransferase, EC 2.7.7.41
   CTP + paai15 -> H+ + Diphosphate + cdpdaipdecg  (cytosol)
   Genes: Psychrobacter_glaciei_A18_bc62__testmultiplegenomes.RAST.CDS.519 or Psychrobacter_glaciei_A18_bc62__testmultiplegenomes.RAST.CDS.1898

276. isohexadecanoyl Diacylglycerol kinase, EC 2.7.1.107
   ATP + 12dixdglyc -> ADP + pai16  (cytosol)
   Genes: Psychrobacter_glaciei_A18_bc62__testmultiplegenomes.RAST.CDS.1736

277. isohexadecanoyl phosphatidate cytidylyltransferase, EC 2.7.7.41
   CTP + pai16 -> H+ + Diphosphate + cdpdihdecg  (cytosol)
   Genes: Psychrobacter_glaciei_A18_bc62__testmultiplegenomes.RAST.CDS.1898 or Psychrobacter_glaciei_A18_bc62__testmultiplegenomes.RAST.CDS.519

278. 2 succinyl 6 hydroxy 2 4 cyclohexadiene 1 carboxylate synthase
   Succinic semialdehyde + Isochorismate -> Pyruvate + 2-Succinyl-6-hydroxy-2,4-cyclohexadiene-1-carboxylate  (cytosol)
   Genes: unknown gene

279. 4 phosphonooxythreonine NAD oxidoreductase, EC 1.1.1.262
   NAD+ + O-Phospho-4-hydroxy-L-threonine -> CO2 + NADH + 3a2opp  (cytosol)
   Genes: Psychrobacter_glaciei_A18_bc62__testmultiplegenomes.RAST.CDS.984

280. Methyltransferase, EC 2.1.1.-
   S-Adenosyl-L-methionine + thglu -> H+ + S-Adenosyl-L-homocysteine + 5mthglu  (cytosol)
   Genes: Psychrobacter_glaciei_A18_bc62__testmultiplegenomes.RAST.CDS.922 or Psychrobacter_glaciei_A18_bc62__testmultiplegenomes.RAST.CDS.921

281. R05611, EC 2.5.1.-
   Isopentenyl diphosphate + All-trans-Heptaprenyl diphosphate -> H+ + Diphosphate + All-trans-Octaprenyl diphosphate  (cytosol)
   Genes: unknown gene

282. methionyl aminopeptidase
   H2O + Glycylproline -> Glycine + L-Proline  (cytosol)
   Genes: Psychrobacter_glaciei_A18_bc62__testmultiplegenomes.RAST.CDS.2144 or Psychrobacter_glaciei_A18_bc62__testmultiplegenomes.RAST.CDS.1434 or (Psychrobacter_glaciei_A18_bc62__testmultiplegenomes.RAST.CDS.2662 or Psychrobacter_glaciei_A18_bc62__testmultiplegenomes.RAST.CDS.2663 or Psychrobacter_glaciei_A18_bc62__testmultiplegenomes.RAST.CDS.2661)

283. proline oxidase, EC 1.5.1.2
   L-Proline + Ubiquinone-8 -> H+ + 1-Pyrroline-5-carboxylate + Ubiquinol-8  (cytosol)
   Genes: Psychrobacter_glaciei_A18_bc62__testmultiplegenomes.RAST.CDS.1406 or Psychrobacter_glaciei_A18_bc62__testmultiplegenomes.RAST.CDS.1405

284. RXN0 6979c, EC 3.4.13.18
   H2O + L alaninylleucine -> L-Alanine + L-Leucine  (cytosol)
   Genes: Psychrobacter_glaciei_A18_bc62__testmultiplegenomes.RAST.CDS.2144 or Psychrobacter_glaciei_A18_bc62__testmultiplegenomes.RAST.CDS.1434 or (Psychrobacter_glaciei_A18_bc62__testmultiplegenomes.RAST.CDS.2662 or Psychrobacter_glaciei_A18_bc62__testmultiplegenomes.RAST.CDS.2663 or Psychrobacter_glaciei_A18_bc62__testmultiplegenomes.RAST.CDS.2661)

285. Protein biosynthesis
   -> proteinsynth  (cytosol)
   Genes: (Psychrobacter_glaciei_A18_bc62__testmultiplegenomes.RAST.CDS.2017 and Psychrobacter_glaciei_A18_bc62__testmultiplegenomes.RAST.CDS.133 and Psychrobacter_glaciei_A18_bc62__testmultiplegenomes.RAST.CDS.2018 and Psychrobacter_glaciei_A18_bc62__testmultiplegenomes.RAST.CDS.220 and Psychrobacter_glaciei_A18_bc62__testmultiplegenomes.RAST.CDS.221 and Psychrobacter_glaciei_A18_bc62__testmultiplegenomes.RAST.CDS.2032 and Psychrobacter_glaciei_A18_bc62__testmultiplegenomes.RAST.CDS.2035 and Psychrobacter_glaciei_A18_bc62__testmultiplegenomes.RAST.CDS.2209 and Psychrobacter_glaciei_A18_bc62__testmultiplegenomes.RAST.CDS.2022 and (Psychrobacter_glaciei_A18_bc62__testmultiplegenomes.RAST.CDS.2810 or Psychrobacter_glaciei_A18_bc62__testmultiplegenomes.RAST.CDS.2811) and Psychrobacter_glaciei_A18_bc62__testmultiplegenomes.RAST.CDS.1857 and Psychrobacter_glaciei_A18_bc62__testmultiplegenomes.RAST.CDS.2929 and Psychrobacter_glaciei_A18_bc62__testmultiplegenomes.RAST.CDS.2029 and Psychrobacter_glaciei_A18_bc62__testmultiplegenomes.RAST.CDS.1705 and Psychrobacter_glaciei_A18_bc62__testmultiplegenomes.RAST.CDS.1047 and Psychrobacter_glaciei_A18_bc62__testmultiplegenomes.RAST.CDS.79 and Psychrobacter_glaciei_A18_bc62__testmultiplegenomes.RAST.CDS.2050 and Psychrobacter_glaciei_A18_bc62__testmultiplegenomes.RAST.CDS.2408 and Psychrobacter_glaciei_A18_bc62__testmultiplegenomes.RAST.CDS.2023 and Psychrobacter_glaciei_A18_bc62__testmultiplegenomes.RAST.CDS.1812 and Psychrobacter_glaciei_A18_bc62__testmultiplegenomes.RAST.CDS.24 and Psychrobacter_glaciei_A18_bc62__testmultiplegenomes.RAST.CDS.87 and Psychrobacter_glaciei_A18_bc62__testmultiplegenomes.RAST.CDS.2038 and Psychrobacter_glaciei_A18_bc62__testmultiplegenomes.RAST.CDS.2024 and Psychrobacter_glaciei_A18_bc62__testmultiplegenomes.RAST.CDS.1807 and Psychrobacter_glaciei_A18_bc62__testmultiplegenomes.RAST.CDS.2952 and Psychrobacter_glaciei_A18_bc62__testmultiplegenomes.RAST.CDS.2985 and Psychrobacter_glaciei_A18_bc62__testmultiplegenomes.RAST.CDS.2039 and Psychrobacter_glaciei_A18_bc62__testmultiplegenomes.RAST.CDS.812 and Psychrobacter_glaciei_A18_bc62__testmultiplegenomes.RAST.CDS.1811 and Psychrobacter_glaciei_A18_bc62__testmultiplegenomes.RAST.CDS.2037 and (Psychrobacter_glaciei_A18_bc62__testmultiplegenomes.RAST.CDS.1942 or Psychrobacter_glaciei_A18_bc62__testmultiplegenomes.RAST.CDS.1941) and Psychrobacter_glaciei_A18_bc62__testmultiplegenomes.RAST.CDS.2021 and Psychrobacter_glaciei_A18_bc62__testmultiplegenomes.RAST.CDS.86 and Psychrobacter_glaciei_A18_bc62__testmultiplegenomes.RAST.CDS.2026 and Psychrobacter_glaciei_A18_bc62__testmultiplegenomes.RAST.CDS.1475 and Psychrobacter_glaciei_A18_bc62__testmultiplegenomes.RAST.CDS.1805 and Psychrobacter_glaciei_A18_bc62__testmultiplegenomes.RAST.CDS.650 and Psychrobacter_glaciei_A18_bc62__testmultiplegenomes.RAST.CDS.2009 and Psychrobacter_glaciei_A18_bc62__testmultiplegenomes.RAST.CDS.463 and Psychrobacter_glaciei_A18_bc62__testmultiplegenomes.RAST.CDS.2025 and Psychrobacter_glaciei_A18_bc62__testmultiplegenomes.RAST.CDS.2197 and Psychrobacter_glaciei_A18_bc62__testmultiplegenomes.RAST.CDS.2030 and Psychrobacter_glaciei_A18_bc62__testmultiplegenomes.RAST.CDS.813 and (Psychrobacter_glaciei_A18_bc62__testmultiplegenomes.RAST.CDS.2016 or Psychrobacter_glaciei_A18_bc62__testmultiplegenomes.RAST.CDS.2015) and Psychrobacter_glaciei_A18_bc62__testmultiplegenomes.RAST.CDS.2031 and Psychrobacter_glaciei_A18_bc62__testmultiplegenomes.RAST.CDS.2049 and Psychrobacter_glaciei_A18_bc62__testmultiplegenomes.RAST.CDS.294 and Psychrobacter_glaciei_A18_bc62__testmultiplegenomes.RAST.CDS.2744 and (Psychrobacter_glaciei_A18_bc62__testmultiplegenomes.RAST.CDS.1353 or Psychrobacter_glaciei_A18_bc62__testmultiplegenomes.RAST.CDS.1352) and Psychrobacter_glaciei_A18_bc62__testmultiplegenomes.RAST.CDS.2871 and Psychrobacter_glaciei_A18_bc62__testmultiplegenomes.RAST.CDS.2019 and Psychrobacter_glaciei_A18_bc62__testmultiplegenomes.RAST.CDS.2926 and Psychrobacter_glaciei_A18_bc62__testmultiplegenomes.RAST.CDS.58 and Psychrobacter_glaciei_A18_bc62__testmultiplegenomes.RAST.CDS.80 and Psychrobacter_glaciei_A18_bc62__testmultiplegenomes.RAST.CDS.2950 and Psychrobacter_glaciei_A18_bc62__testmultiplegenomes.RAST.CDS.2953 and Psychrobacter_glaciei_A18_bc62__testmultiplegenomes.RAST.CDS.2734 and Psychrobacter_glaciei_A18_bc62__testmultiplegenomes.RAST.CDS.2951 and (Psychrobacter_glaciei_A18_bc62__testmultiplegenomes.RAST.CDS.2040 or Psychrobacter_glaciei_A18_bc62__testmultiplegenomes.RAST.CDS.2041) and Psychrobacter_glaciei_A18_bc62__testmultiplegenomes.RAST.CDS.295 and Psychrobacter_glaciei_A18_bc62__testmultiplegenomes.RAST.CDS.814 and Psychrobacter_glaciei_A18_bc62__testmultiplegenomes.RAST.CDS.2034 and Psychrobacter_glaciei_A18_bc62__testmultiplegenomes.RAST.CDS.2051 and Psychrobacter_glaciei_A18_bc62__testmultiplegenomes.RAST.CDS.2013 and (Psychrobacter_glaciei_A18_bc62__testmultiplegenomes.RAST.CDS.1804 or Psychrobacter_glaciei_A18_bc62__testmultiplegenomes.RAST.CDS.1803) and Psychrobacter_glaciei_A18_bc62__testmultiplegenomes.RAST.CDS.572 and Psychrobacter_glaciei_A18_bc62__testmultiplegenomes.RAST.CDS.2033 and Psychrobacter_glaciei_A18_bc62__testmultiplegenomes.RAST.CDS.2027 and Psychrobacter_glaciei_A18_bc62__testmultiplegenomes.RAST.CDS.2627 and Psychrobacter_glaciei_A18_bc62__testmultiplegenomes.RAST.CDS.2028 and Psychrobacter_glaciei_A18_bc62__testmultiplegenomes.RAST.CDS.2042 and Psychrobacter_glaciei_A18_bc62__testmultiplegenomes.RAST.CDS.2036) or Psychrobacter_glaciei_A18_bc62__testmultiplegenomes.RAST.CDS.2494 or Psychrobacter_glaciei_A18_bc62__testmultiplegenomes.RAST.CDS.2485 or Psychrobacter_glaciei_A18_bc62__testmultiplegenomes.RAST.CDS.85 or Psychrobacter_glaciei_A18_bc62__testmultiplegenomes.RAST.CDS.88

286. DNA replication
   -> dnarep  (cytosol)
   Genes: (Psychrobacter_glaciei_A18_bc62__testmultiplegenomes.RAST.CDS.720 or Psychrobacter_glaciei_A18_bc62__testmultiplegenomes.RAST.CDS.719) or (Psychrobacter_glaciei_A18_bc62__testmultiplegenomes.RAST.CDS.406 and Psychrobacter_glaciei_A18_bc62__testmultiplegenomes.RAST.CDS.1944 and Psychrobacter_glaciei_A18_bc62__testmultiplegenomes.RAST.CDS.900 and Psychrobacter_glaciei_A18_bc62__testmultiplegenomes.RAST.CDS.273 and Psychrobacter_glaciei_A18_bc62__testmultiplegenomes.RAST.CDS.330 and Psychrobacter_glaciei_A18_bc62__testmultiplegenomes.RAST.CDS.1049 and Psychrobacter_glaciei_A18_bc62__testmultiplegenomes.RAST.CDS.2732 and (Psychrobacter_glaciei_A18_bc62__testmultiplegenomes.RAST.CDS.2730 or Psychrobacter_glaciei_A18_bc62__testmultiplegenomes.RAST.CDS.2729) and Psychrobacter_glaciei_A18_bc62__testmultiplegenomes.RAST.CDS.2263 and Psychrobacter_glaciei_A18_bc62__testmultiplegenomes.RAST.CDS.2733 and Psychrobacter_glaciei_A18_bc62__testmultiplegenomes.RAST.CDS.505 and Psychrobacter_glaciei_A18_bc62__testmultiplegenomes.RAST.CDS.1318 and Psychrobacter_glaciei_A18_bc62__testmultiplegenomes.RAST.CDS.1808 and Psychrobacter_glaciei_A18_bc62__testmultiplegenomes.RAST.CDS.1809) or Psychrobacter_glaciei_A18_bc62__testmultiplegenomes.RAST.CDS.2664 or Psychrobacter_glaciei_A18_bc62__testmultiplegenomes.RAST.CDS.1423

287. RNA transcription
   -> rnatrans  (cytosol)
   Genes: Psychrobacter_glaciei_A18_bc62__testmultiplegenomes.RAST.CDS.2735 and Psychrobacter_glaciei_A18_bc62__testmultiplegenomes.RAST.CDS.306 and Psychrobacter_glaciei_A18_bc62__testmultiplegenomes.RAST.CDS.1424 and (Psychrobacter_glaciei_A18_bc62__testmultiplegenomes.RAST.CDS.90 or Psychrobacter_glaciei_A18_bc62__testmultiplegenomes.RAST.CDS.92 or Psychrobacter_glaciei_A18_bc62__testmultiplegenomes.RAST.CDS.91 or Psychrobacter_glaciei_A18_bc62__testmultiplegenomes.RAST.CDS.89) and (Psychrobacter_glaciei_A18_bc62__testmultiplegenomes.RAST.CDS.2635 or Psychrobacter_glaciei_A18_bc62__testmultiplegenomes.RAST.CDS.2637 or Psychrobacter_glaciei_A18_bc62__testmultiplegenomes.RAST.CDS.2636) and (Psychrobacter_glaciei_A18_bc62__testmultiplegenomes.RAST.CDS.90 or Psychrobacter_glaciei_A18_bc62__testmultiplegenomes.RAST.CDS.89 or Psychrobacter_glaciei_A18_bc62__testmultiplegenomes.RAST.CDS.91 or Psychrobacter_glaciei_A18_bc62__testmultiplegenomes.RAST.CDS.92) and Psychrobacter_glaciei_A18_bc62__testmultiplegenomes.RAST.CDS.2014 and Psychrobacter_glaciei_A18_bc62__testmultiplegenomes.RAST.CDS.2233

288. RXN 13329c
   Ammonium + Glyoxylate -> H2O + imogly  (cytosol)
   Genes: unknown gene

289. AMP sulfite thioredoxin disulfide oxidoreductaseadenosine 5 phosphosulfate forming, EC 1.8.4.10
   Adenosine 5'-phosphosulfate + Reduced thioredoxin -> H+ + AMP + Sulfite + Oxidized thioredoxin  (cytosol)
   Genes: Psychrobacter_glaciei_A18_bc62__testmultiplegenomes.RAST.CDS.1061

290. peptide methionine thioredoxin disulfide S oxidoreductase, EC 1.8.4.12
   H2O + Oxidized thioredoxin + peptmet_L <-> Reduced thioredoxin + peptmetox_L  (cytosol)
   Genes: Psychrobacter_glaciei_A18_bc62__testmultiplegenomes.RAST.CDS.1019 or Psychrobacter_glaciei_A18_bc62__testmultiplegenomes.RAST.CDS.1754

291. hydrogen peroxide reductase thioredoxin, EC 1.11.1.-
   Hydrogen peroxide + Reduced thioredoxin -> 2 H2O + Oxidized thioredoxin  (cytosol)
   Genes: Psychrobacter_glaciei_A18_bc62__testmultiplegenomes.RAST.CDS.1642

292. biotin carboxyl carrier protein carbon dioxide ligase ADP forming, EC 6.3.4.14
   ATP + Bicarbonate + Holocarboxylase (biotin covalent bound to Lys residue of apoC) -> H+ + ADP + Phosphate + Apocarboxylase (Lys residue)  (cytosol)
   Genes: (Psychrobacter_glaciei_A18_bc62__testmultiplegenomes.RAST.CDS.1236 or Psychrobacter_glaciei_A18_bc62__testmultiplegenomes.RAST.CDS.1380) and (Psychrobacter_glaciei_A18_bc62__testmultiplegenomes.RAST.CDS.1230 or Psychrobacter_glaciei_A18_bc62__testmultiplegenomes.RAST.CDS.1379 or Psychrobacter_glaciei_A18_bc62__testmultiplegenomes.RAST.CDS.1237)

293. Acetyl CoA carbon dioxide ligase ADP forming, EC 6.4.1.2
   Acetyl-CoA + Apocarboxylase (Lys residue) -> Malonyl CoA + Holocarboxylase (biotin covalent bound to Lys residue of apoC)  (cytosol)
   Genes: Psychrobacter_glaciei_A18_bc62__testmultiplegenomes.RAST.CDS.2496 and Psychrobacter_glaciei_A18_bc62__testmultiplegenomes.RAST.CDS.2072